Organism: Avicennia marina
Source: MapMan bin assignment (PLAZA 5.0)

Genes assigned to this bin (12):
MSTRG.14246, MSTRG.14553, MSTRG.14554, MSTRG.14556, MSTRG.14746, MSTRG.14981, MSTRG.15062, MSTRG.16180, MSTRG.16184, MSTRG.21961, MSTRG.7441, MSTRG.7442

MapMan bin: Protein modification > phosphorylation > TKL protein kinase superfamily > LRR-VIII protein kinase families > protein kinase (LRR-VIII-2)
Identifier: 18.4.1.8.2
Parent bin: Protein modification > phosphorylation > TKL protein kinase superfamily > LRR-VIII protein kinase families
